A KEGG organism pathway
Organism: Bacteroides sp. CACC 737 (Prokaryotes > Bacteria > Bacteroidota > Bacteroides)
Derived from the reference map by orthology, which does not show that the pathway is active here.
Only part of this genome's gene assignments is listed here.

Reaction sequence 1 (genes listed for only part of it)
Step 1: L-Glutamate => L-Glutamyl 5-phosphate. ATP + L-Glutamate <=> ADP + L-Glutamyl 5-phosphate (R00239, EC 2.7.2.11). Catalysed by glutamate 5-kinase: proB (H1A11_13610).
Step 2: L-Glutamyl 5-phosphate => L-Glutamate 5-semialdehyde. Reaction R03313.
Step 3: L-Glutamate 5-semialdehyde <=> (S)-1-Pyrroline-5-carboxylate. L-Glutamate 5-semialdehyde <=> (S)-1-Pyrroline-5-carboxylate + H2O (R03314). Non-enzymatic.
Step 4: (S)-1-Pyrroline-5-carboxylate <=> L-Proline. L-Proline + NADP+ <=> (S)-1-Pyrroline-5-carboxylate + NADPH + H+ (R01251, EC 1.5.1.2). Catalysed by pyrroline-5-carboxylate reductase: proC (H1A11_13515).

Further reactions
L-Arginine => Agmatine. L-Arginine <=> Agmatine + CO2 (R00566, EC 4.1.1.19). Catalysed by arginine decarboxylase: speA (H1A11_16630).
(S)-1-Pyrroline-5-carboxylate <=> L-Proline. L-Proline + NAD+ <=> (S)-1-Pyrroline-5-carboxylate + NADH + H+ (R01248, EC 1.5.1.2). Catalysed by pyrroline-5-carboxylate reductase: proC.
N1-[(S)-3-amino-3-carboxypropyl]agmatine => N1-(3-Aminopropyl)agmatine. N1-[(S)-3-amino-3-carboxypropyl]agmatine <=> N1-(3-Aminopropyl)agmatine + CO2 (R13284, EC 4.1.1.127). Catalysed by carboxyaminopropylagmatine decarboxylase: nspC (H1A11_05060).
L-1-Pyrroline-3-hydroxy-5-carboxylate => Hydroxyproline. Hydroxyproline + NAD+ <=> L-1-Pyrroline-3-hydroxy-5-carboxylate + NADH + H+ (R03291, EC 1.5.1.2). Catalysed by pyrroline-5-carboxylate reductase: proC.
L-1-Pyrroline-3-hydroxy-5-carboxylate => Hydroxyproline. Hydroxyproline + NADP+ <=> L-1-Pyrroline-3-hydroxy-5-carboxylate + NADPH + H+ (R03293, EC 1.5.1.2). Catalysed by pyrroline-5-carboxylate reductase: proC.
L-erythro-4-Hydroxyglutamate => (4R)-4-Hydroxy-2-oxoglutarate. L-erythro-4-Hydroxyglutamate + 2-Oxoglutarate <=> (4R)-4-Hydroxy-2-oxoglutarate + L-Glutamate (R05052, EC 2.6.1.1). Catalysed by aspartate aminotransferase: H1A11_08325.

Name of this pathway: Arginine and proline metabolism - Bacteroides sp. CACC 737
KEGG pathway bace00330
Class: Metabolism > Amino acid metabolism

Modules complete in this genome
Proline biosynthesis, glutamate => proline (M00015)
